L-tryptophan biosynthesis in Crateriforma conspicua

Class: Amino-acid biosynthesis. Proteins placed by automatic annotation (unreviewed entries).

Sub-pathway: L-tryptophan from chorismate
Step 1 of 5: anthranilate synthase (EC 4.1.3.27). Genes: trpE (Pan14r_29970, A0A5C5Y641)
  chorismate + L-glutamine = anthranilate + pyruvate + L-glutamate + H(+) [RHEA:21732]
Step 2 of 5: anthranilate phosphoribosyltransferase (EC 2.4.2.18). Genes: trpD2 (Pan14r_47130, A0A5C5YC85)
  N-(5-phospho-beta-D-ribosyl)anthranilate + diphosphate = 5-phospho-alpha-D-ribose 1-diphosphate + anthranilate [RHEA:11768]
Step 3 of 5: phosphoribosylanthranilate isomerase (EC 5.3.1.24). Genes: trpF (Pan14r_01420, A0A5C5XYE7)
  N-(5-phospho-beta-D-ribosyl)anthranilate = 1-(2-carboxyphenylamino)-1-deoxy-D-ribulose 5-phosphate [RHEA:21540]
Step 4 of 5: indole-3-glycerol-phosphate synthase (EC 4.1.1.48). Genes: trpC (Pan14r_53360, A0A5C5XRD1)
  1-(2-carboxyphenylamino)-1-deoxy-D-ribulose 5-phosphate + H(+) = (1S,2R)-1-C-(indol-3-yl)glycerol 3-phosphate + CO2 + H2O [RHEA:23476]
Step 5 of 5: tryptophan synthase (EC 4.2.1.20). Genes: trpB_1 (Pan14r_20910, A0A5C5Y4A6), trpA (Pan14r_27100, A0A5C5Y5K2), trpB_2 (Pan14r_31290, A0A5C5Y8P6)
  (1S,2R)-1-C-(indol-3-yl)glycerol 3-phosphate + L-serine = D-glyceraldehyde 3-phosphate + L-tryptophan + H2O [RHEA:10532]
